A KEGG organism pathway
Organism: Hydrogenimonas sp. MAG (Prokaryotes > Bacteria > Campylobacterota > Hydrogenimonas)
Projected from a reference pathway through KEGG orthologs, so not all of it need apply to this organism.

Reaction sequence 1 (genes listed for only part of it):
1) D-Glucose 1-phosphate => UDP-glucose. UTP + D-Glucose 1-phosphate <=> Diphosphate + UDP-glucose (R00289, EC 2.7.7.9). Catalysed by UTP--glucose-1-phosphate uridylyltransferase: NNO_0015.
2) UDP-glucose => Amylose. Reaction R00292. No gene is listed for this step.
3) From the substrate of step 1: D-Glucose 1-phosphate => ADP-glucose. Reaction R00948. No gene is listed for this step.
4) ADP-glucose => Amylose. ADP-glucose + Amylose <=> ADP + Amylose (R02421, EC 2.4.1.21). Catalysed by starch synthase: NNO_1207, NNO_1209.
5) Amylose <=> Starch (R02110, EC 2.4.1.18). Catalysed by 1,4-alpha-glucan branching enzyme: NNO_1206.

Reaction sequence 2:
1) Starch => D-Glucose 1-phosphate. Starch + Orthophosphate <=> Amylose + D-Glucose 1-phosphate (R02111, EC 2.4.1.1). Catalysed by glycogen phosphorylase: NNO_1217, NNO_1233; 4-alpha-glucanotransferase: NNO_1211.
2) D-Glucose 1-phosphate <=> D-Glucose 6-phosphate (R08639, EC 5.4.2.2). Catalysed by phosphoglucomutase: NNO_1219; phosphomannomutase / phosphoglucomutase: NNO_1155.

Further reactions:
- D-Glucose 1-phosphate => CDP-glucose. CTP + D-Glucose 1-phosphate <=> Diphosphate + CDP-glucose (R00956, EC 2.7.7.33). Catalysed by glucose-1-phosphate cytidylyltransferase: NNO_0331.
- D-Glucose 6-phosphate <=> D-Fructose 6-phosphate (R00771, EC 5.3.1.9). Catalysed by glucose-6-phosphate isomerase: NNO_1218.
- Maltose => D-Glucose + Amylose. Amylose + n D-Glucose <=> n Maltose (R05196, EC 2.4.1.25). Catalysed by 4-alpha-glucanotransferase: NNO_1211.

This pathway is Starch and sucrose metabolism - Hydrogenimonas sp. MAG.
KEGG pathway hyo00500
Class: Metabolism > Carbohydrate metabolism
